One carbon pool by folate - Planococcus daihaiensis
KEGG pathway pdai00670
Organism: Planococcus daihaiensis (Prokaryotes > Bacteria > Bacilli > Planococcus)
Projected from a reference pathway through KEGG orthologs, so not all of it need apply to this organism.
Only part of this genome's gene assignments is listed here.
Class: Metabolism > Metabolism of cofactors and vitamins

[Reactions]
  L-Methionine => S-Adenosyl-L-methionine. Orthophosphate + Diphosphate + S-Adenosyl-L-methionine <=> ATP + L-Methionine + H2O (R00177, EC 2.5.1.6). Catalysed by S-adenosylmethionine synthetase: metK (DHX103_14055).
  Tetrahydrofolate <=> 5,10-Methylenetetrahydrofolate. [Protein]-S8-aminomethyldihydrolipoyllysine + Tetrahydrofolate <=> Dihydrolipoylprotein + 5,10-Methylenetetrahydrofolate + Ammonia (R04125, EC 2.1.2.10). Catalysed by glycine cleavage system T protein (aminomethyltransferase): gcvT (DHX103_15780).
  5,10-Methenyltetrahydrofolate => Folinic acid. Folinic acid <=> 5,10-Methenyltetrahydrofolate + H2O (R02300, EC 2.1.2.10). Catalysed by glycine cleavage system T protein (aminomethyltransferase): gcvT.

[Other genes on the map]
  lpdA (DHX103_02240): dihydrolipoyl dehydrogenase [K00382; EC 1.8.1.4]
